AGORA2 Leminorella grimontii ATCC 33999: Phenylalanine metabolism
Organism: Leminorella grimontii ATCC 33999
11 reactions and 15 genes.
Reactions are grouped by the subsystem they have in other AGORA2 strains.

1. 3-deoxy-D-arabino-heptulosonate 7-phosphate synthetase, EC 4.1.2.15
   D-Erythrose 4-phosphate + H2O + Phosphoenolpyruvate → 2-Dehydro-3-deoxy-D-arabino-heptonate 7-phosphate + phosphate  (cytoplasm)
   Genes: (g.206563.CDS.934 or g.206563.CDS.870 or g.206563.CDS.1990) and unknown genes

2. 3-dehydroquinate synthase, EC 4.2.3.4
   2-Dehydro-3-deoxy-D-arabino-heptonate 7-phosphate → 3-Dehydroquinate + phosphate  (cytoplasm)
   Genes: g.206563.CDS.580

3. 3-dehydroquinate dehydratase, irreversible, EC 4.2.1.10
   3-Dehydroquinate → 3-Dehydroshikimate + H2O  (cytoplasm)
   Genes: g.206563.CDS.2621

4. shikimate dehydrogenase, EC 1.1.1.25
   3-Dehydroshikimate + H+ + NADPH ⇌ NADP+ + Shikimate  (cytoplasm)
   Genes: g.206563.CDS.3320

5. shikimate kinase, EC 2.7.1.71
   ATP + Shikimate → ADP + H+ + Shikimate 5-phosphate  (cytoplasm)
   Genes: g.206563.CDS.604

6. 3-phosphoshikimate 1-carboxyvinyltransferase, EC 2.5.1.19
   Phosphoenolpyruvate + Shikimate 5-phosphate ⇌ 5-O-(1-Carboxyvinyl)-3-phosphoshikimate + phosphate  (cytoplasm)
   Genes: g.206563.CDS.2143

7. chorismate synthase, EC 4.2.3.5
   5-O-(1-Carboxyvinyl)-3-phosphoshikimate → chorismate + phosphate  (cytoplasm)
   Genes: g.206563.CDS.3712

8. L-arogenate:2-oxoglutarate aminotransferase, EC 2.6.1.57
   L-Arogenate + Oxaloacetate ⇌ L-aspartate + Prephenate  (cytoplasm)
   Genes: g.206563.CDS.437 or g.206563.CDS.1541

9. prephenate dehydratase, EC 4.2.1.51
   H+ + Prephenate → CO2 + H2O + keto-phenylpyruvate  (cytoplasm)
   Genes: g.206563.CDS.1016 or g.206563.CDS.1201

10. Phenylalanine Transaminase, EC 2.6.1.1, 2.6.1.42, 2.6.1.5, 2.6.1.57, 2.6.1.58, 2.6.1.9
   2-Oxoglutarate + L-phenylalanine ⇌ L-glutamate + keto-phenylpyruvate  (cytoplasm)
   Genes: g.206563.CDS.437 or (g.206563.CDS.226 and g.206563.CDS.1541)

11. L-Phenylalanine Carboxy-Lyase, EC 4.1.1.28, 4.1.1.53
   H+ + L-phenylalanine → CO2 + 2-phenylethanamine  (cytoplasm)
   Genes: g.206563.CDS.1681